A KEGG organism pathway
Organism: Myroides albus (Prokaryotes > Bacteria > Bacteroidota > Myroides)
Projected from a reference pathway through KEGG orthologs, so not all of it need apply to this organism.

Reactions:
UDP-N-acetyl-alpha-D-glucosamine => UDP-N-acetyl-3-(1-carboxyvinyl)-D-glucosamine. Phosphoenolpyruvate + UDP-N-acetyl-alpha-D-glucosamine <=> UDP-N-acetyl-3-(1-carboxyvinyl)-D-glucosamine + Orthophosphate (R00660, EC 2.5.1.7). Catalysed by UDP-N-acetylglucosamine 1-carboxyvinyltransferase: murA (NWE55_11300).
UDP-N-acetyl-3-(1-carboxyvinyl)-D-glucosamine => UDP-N-acetylmuramate. UDP-N-acetylmuramate + NAD+ <=> UDP-N-acetyl-3-(1-carboxyvinyl)-D-glucosamine + NADH + H+ (R03191, EC 1.3.1.98). Catalysed by UDP-N-acetylmuramate dehydrogenase: murB (NWE55_04000).
UDP-N-acetylmuramate => UDP-N-acetylmuramoyl-L-alanine. ATP + UDP-N-acetylmuramate + L-Alanine <=> ADP + Orthophosphate + UDP-N-acetylmuramoyl-L-alanine (R03193, EC 6.3.2.8). Catalysed by UDP-N-acetylmuramate--alanine ligase: murC (NWE55_05745).
UDP-N-acetylmuramoyl-L-alanine => UDP-N-acetylmuramoyl-L-alanyl-D-glutamate. ATP + UDP-N-acetylmuramoyl-L-alanine + D-Glutamate <=> ADP + Orthophosphate + UDP-N-acetylmuramoyl-L-alanyl-D-glutamate (R02783, EC 6.3.2.9). Catalysed by UDP-N-acetylmuramoylalanine--D-glutamate ligase: murD (NWE55_05760).
UDP-N-acetylmuramoyl-L-alanyl-gamma-D-glutamyl-L-lysine + D-Alanyl-D-alanine => UDPMurNAc(oyl-L-Ala-D-gamma-Glu-L-Lys-D-Ala-D-Ala). ATP + UDP-N-acetylmuramoyl-L-alanyl-gamma-D-glutamyl-L-lysine + D-Alanyl-D-alanine <=> ADP + Orthophosphate + UDPMurNAc(oyl-L-Ala-D-gamma-Glu-L-Lys-D-Ala-D-Ala) (R04573, EC 6.3.2.10). Catalysed by Alr-MurF fusion protein: NWE55_08630; UDP-N-acetylmuramoyl-tripeptide--D-alanyl-D-alanine ligase: murF (NWE55_03960).
UDPMurNAc(oyl-L-Ala-D-gamma-Glu-L-Lys-D-Ala-D-Ala) + di-trans,poly-cis-Undecaprenyl phosphate => MurAc(oyl-L-Ala-D-gamma-Glu-L-Lys-D-Ala-D-Ala)-diphospho-undecaprenol. UDPMurNAc(oyl-L-Ala-D-gamma-Glu-L-Lys-D-Ala-D-Ala) + di-trans,poly-cis-Undecaprenyl phosphate <=> UMP + MurAc(oyl-L-Ala-D-gamma-Glu-L-Lys-D-Ala-D-Ala)-diphospho-undecaprenol (R05629, EC 2.7.8.13). Catalysed by phospho-N-acetylmuramoyl-pentapeptide-transferase: mraY (NWE55_05765).
MurAc(oyl-L-Ala-D-gamma-Glu-L-Lys-D-Ala-D-Ala)-diphospho-undecaprenol => Undecaprenyl-diphospho-N-acetylmuramoyl-(N-acetylglucosamine)-L-alanyl-gamma-D-glutamyl-L-lysyl-D-alanyl-D-alanine. MurAc(oyl-L-Ala-D-gamma-Glu-L-Lys-D-Ala-D-Ala)-diphospho-undecaprenol + UDP-N-acetyl-alpha-D-glucosamine <=> Undecaprenyl-diphospho-N-acetylmuramoyl-(N-acetylglucosamine)-L-alanyl-gamma-D-glutamyl-L-lysyl-D-alanyl-D-alanine + UDP (R05662, EC 2.4.1.227). Catalysed by UDP-N-acetylglucosamine--N-acetylmuramyl-(pentapeptide) pyrophosphoryl-undecaprenol N-acetylglucosamine transferase: murG (NWE55_05750).
UDP-N-acetylmuramoyl-L-alanyl-D-glutamate => UDP-N-acetylmuramoyl-L-alanyl-gamma-D-glutamyl-meso-2,6-diaminopimelate. ATP + UDP-N-acetylmuramoyl-L-alanyl-D-glutamate + meso-2,6-Diaminoheptanedioate <=> ADP + Orthophosphate + UDP-N-acetylmuramoyl-L-alanyl-gamma-D-glutamyl-meso-2,6-diaminopimelate (R02788, EC 6.3.2.13). Catalysed by UDP-N-acetylmuramoyl-L-alanyl-D-glutamate--2,6-diaminopimelate ligase: NWE55_05770.
UDP-N-acetylmuramoyl-L-alanyl-gamma-D-glutamyl-meso-2,6-diaminopimelate + D-Alanyl-D-alanine => UDP-N-acetylmuramoyl-L-alanyl-D-glutamyl-6-carboxy-L-lysyl-D-alanyl-D-alanine. ATP + UDP-N-acetylmuramoyl-L-alanyl-gamma-D-glutamyl-meso-2,6-diaminopimelate + D-Alanyl-D-alanine <=> ADP + Orthophosphate + UDP-N-acetylmuramoyl-L-alanyl-D-glutamyl-6-carboxy-L-lysyl-D-alanyl-D-alanine (R04617, EC 6.3.2.10). Catalysed by Alr-MurF fusion protein: NWE55_08630; UDP-N-acetylmuramoyl-tripeptide--D-alanyl-D-alanine ligase: murF.
UDP-N-acetylmuramoyl-L-alanyl-D-glutamyl-6-carboxy-L-lysyl-D-alanyl-D-alanine + di-trans,poly-cis-Undecaprenyl phosphate => Undecaprenyl-diphospho-N-acetylmuramoyl-L-alanyl-D-glutamyl-meso-2,6-diaminopimeloyl-D-alanyl-D-alanine. UDP-N-acetylmuramoyl-L-alanyl-D-glutamyl-6-carboxy-L-lysyl-D-alanyl-D-alanine + di-trans,poly-cis-Undecaprenyl phosphate <=> UMP + Undecaprenyl-diphospho-N-acetylmuramoyl-L-alanyl-D-glutamyl-meso-2,6-diaminopimeloyl-D-alanyl-D-alanine (R05630, EC 2.7.8.13). Catalysed by phospho-N-acetylmuramoyl-pentapeptide-transferase: mraY.
Undecaprenyl-diphospho-N-acetylmuramoyl-L-alanyl-D-glutamyl-meso-2,6-diaminopimeloyl-D-alanyl-D-alanine => Undecaprenyl-diphospho-N-acetylmuramoyl-(N-acetylglucosamine)-L-alanyl-D-glutamyl-meso-2,6-diaminopimeloyl-D-alanyl-D-alanine. Undecaprenyl-diphospho-N-acetylmuramoyl-L-alanyl-D-glutamyl-meso-2,6-diaminopimeloyl-D-alanyl-D-alanine + UDP-N-acetyl-alpha-D-glucosamine <=> Undecaprenyl-diphospho-N-acetylmuramoyl-(N-acetylglucosamine)-L-alanyl-D-glutamyl-meso-2,6-diaminopimeloyl-D-alanyl-D-alanine + UDP (R05032, EC 2.4.1.227). Catalysed by UDP-N-acetylglucosamine--N-acetylmuramyl-(pentapeptide) pyrophosphoryl-undecaprenol N-acetylglucosamine transferase: murG.
UDP-N-acetyl-3-(1-carboxyvinyl)-D-glucosamine => UDP-N-acetylmuramate. UDP-N-acetylmuramate + NADP+ <=> UDP-N-acetyl-3-(1-carboxyvinyl)-D-glucosamine + NADPH + H+ (R03192, EC 1.3.1.98). Catalysed by UDP-N-acetylmuramate dehydrogenase: murB.
D-Alanine <=> D-Alanyl-D-alanine. ATP + 2 D-Alanine <=> ADP + Orthophosphate + D-Alanyl-D-alanine (R01150, EC 6.3.2.4). Catalysed by D-alanine-D-alanine ligase: NWE55_10755.
trans,trans-Farnesyl diphosphate => di-trans,poly-cis-Undecaprenyl diphosphate. trans,trans-Farnesyl diphosphate + 8 Isopentenyl diphosphate <=> di-trans,poly-cis-Undecaprenyl diphosphate + 8 Diphosphate (R06447, EC 2.5.1.31). Catalysed by undecaprenyl diphosphate synthase: NWE55_09830.
di-trans,poly-cis-Undecaprenyl diphosphate => di-trans,poly-cis-Undecaprenyl phosphate. di-trans,poly-cis-Undecaprenyl diphosphate + H2O <=> di-trans,poly-cis-Undecaprenyl phosphate + Orthophosphate (R05627, EC 3.6.1.27). Catalysed by undecaprenyl-diphosphatase: NWE55_09615; undecaprenyl-diphosphatase: NWE55_05905.

Other genes on the map:
mtgA (NWE55_06075): monofunctional biosynthetic peptidoglycan transglycosylase [K03814; EC 2.4.99.28]
NWE55_06965: PBP1A family penicillin-binding protein [K05366; EC 2.4.99.28, 3.4.16.4]
pbpC (NWE55_09525): penicillin-binding protein 1C [K05367; EC 2.4.99.28]
NWE55_05755: FtsW/RodA/SpoVE family cell cycle protein [K03588; EC 2.4.99.28]
rodA (NWE55_10100): rod shape-determining protein RodA [K05837; EC 2.4.99.28]
mrdA (NWE55_10105): penicillin-binding protein 2 [K05515; EC 3.4.16.4]
NWE55_05775: transpeptidase family protein [K03587; EC 3.4.16.4]

This pathway is Peptidoglycan biosynthesis - Myroides albus.
KEGG pathway mals00550
Class: Metabolism > Glycan biosynthesis and metabolism
